Pathway: Biosynthesis of unsaturated fatty acids - Shewanella mesophila
KEGG pathway smes01040
Organism: Shewanella mesophila (Prokaryotes > Bacteria > other Gammaproteobacteria > Shewanella)
Projected from a reference pathway through KEGG orthologs, so not all of it need apply to this organism.
Only part of this genome's gene assignments is listed here.
Class: Metabolism > Lipid metabolism

[Reactions]
  Palmitoyl-CoA => Hexadecanoic acid. Palmitoyl-CoA + H2O <=> CoA + Hexadecanoic acid (R01274, EC 3.1.2.2, 3.1.2.20, 3.1.2.-). Catalysed by acyl-CoA thioesterase I: K0I73_07280; acyl-CoA thioesterase II: tesB (K0I73_06555).
  Stearoyl-CoA => Oleoyl-CoA. Stearoyl-CoA + 2 Ferrocytochrome b5 + Oxygen + 2 H+ <=> Oleoyl-CoA + 2 Ferricytochrome b5 + 2 H2O (R02222, EC 1.14.19.1). Catalysed by stearoyl-CoA desaturase (Delta-9 desaturase): K0I73_00580.
  Palmitoyl-CoA => Palmitoleoyl-CoA. Palmitoyl-CoA + 2 Ferrocytochrome b5 + Oxygen + 2 H+ <=> Palmitoleoyl-CoA + 2 Ferricytochrome b5 + 2 H2O (R12173, EC 1.14.19.1). Catalysed by stearoyl-CoA desaturase (Delta-9 desaturase): K0I73_00580.
